Organism: Crangon crangon. Proteins placed by automatic annotation (unreviewed entries).

Member: cytochrome-c oxidase (EC 7.1.1.9). Genes: COI (B2BZG7)
  4 Fe(II)-[cytochrome c] + O2 + 8 H(+)(in) = 4 Fe(III)-[cytochrome c] + 2 H2O + 4 H(+)(out) [RHEA:11436]

Pathway: oxidative phosphorylation (energy metabolism) in Crangon crangon.
